A KEGG organism pathway
Organism: Maribacter hydrothermalis (Prokaryotes > Bacteria > Bacteroidota > Maribacter)
Projected from a reference pathway through KEGG orthologs, so not all of it need apply to this organism.

[Interactions and regulation (reference wiring, genes placed by orthology)]
- Orthophosphate is linked to BTR34_18320 [phoR]/BTR34_06525 [phoR]/BTR34_03595 [phoR] (relation type not given).
- BTR34_18320 [phoR]/BTR34_06525 [phoR]/BTR34_03595 [phoR] activates BTR34_06530 [phoB1] by phosphorylation.
- BTR34_06530 [phoB1] induces expression of BTR34_14445 [phoD].
- BTR34_12125 [nreC] induces expression of BTR34_12125 [nreC].
- Zinc cation/Lead is linked to BTR34_14015 [zraS] (relation type not given).
- BTR34_14015 [zraS] activates BTR34_14010 [zraR] by phosphorylation.
- BTR34_05460 [ssrB] induces expression of BTR34_05460 [ssrB].

[Genes]
- BTR34_18320: two-component sensor histidine kinase [K07636; EC 2.7.13.3]
- BTR34_06525: two-component sensor histidine kinase [K07636; EC 2.7.13.3]
- BTR34_03595: two-component sensor histidine kinase [K07636; EC 2.7.13.3]
- BTR34_06530: DNA-binding response regulator [K07658]
- BTR34_14445: alkaline phosphatase [K01113; EC 3.1.3.1]
- BTR34_00040: serine protease [K04771; EC 3.4.21.107]
- BTR34_02060: efflux transporter periplasmic adaptor subunit [K07798]
- BTR34_04665: hypothetical protein [K07798]
- BTR34_02110: cation transporter [K07787]
- BTR34_04670: cation transporter [K07787]
- BTR34_13430: heme A synthase [K02259; EC 1.17.99.9]
- BTR34_17135: response regulator [K07668]
- BTR34_00005: chromosomal replication initiation protein DnaA [K02313]
- BTR34_02145: peptidase M15 [K08641; EC 3.4.13.22]
- BTR34_13940: PAS domain-containing sensor histidine kinase [K13533; EC 2.7.13.3]
- BTR34_04260: DNA-binding response regulator [K07689]
- BTR34_15755: serine hydrolase [K01467; EC 3.5.2.6]
- BTR34_12125: DNA-binding response regulator [K07696]
- BTR34_01980: transcriptional regulator [K04751]
- BTR34_13100: transcriptional regulator [K04751]
- BTR34_13010: glutamine synthetase [K01915; EC 6.3.1.2]
- BTR34_13015: glutamine synthetase type III [K01915; EC 6.3.1.2]
- BTR34_14015: sensor histidine kinase [K07709; EC 2.7.13.3]
- BTR34_14010: sigma-54-dependent Fis family transcriptional regulator [K07713]
- BTR34_02440: acetyl-CoA acetyltransferase [K00626; EC 2.3.1.9]
- BTR34_10885: RNA polymerase sigma-54 factor [K03092]
- BTR34_05460: response regulator [K14979]
- BTR34_02490: glutaminase [K01425; EC 3.5.1.2]
- BTR34_17700: cytochrome C [K08738]
- BTR34_01655: hypothetical protein [K08738]
- BTR34_00560: Crp/Fnr family transcriptional regulator [K08738]
- BTR34_01245: cytochrome C oxidase Cbb3 [K15862; EC 7.1.1.9]
- BTR34_01250: cytochrome C oxidase subunit IV [K00407]
- BTR34_01255: cytochrome C oxidase subunit III [K00406]
- BTR34_01450: cytochrome ubiquinol oxidase subunit I [K00425; EC 7.1.1.7]
- BTR34_01455: cytochrome d ubiquinol oxidase subunit II [K00426; EC 7.1.1.7]
- BTR34_06495: transporter [K12340]
- BTR34_11200: transporter [K12340]
- BTR34_17465: hypothetical protein [K12340]
- BTR34_09475: transporter [K12340]
- BTR34_05675: transporter [K12340]
- BTR34_02350: transporter [K12340]
- BTR34_14875: sugar transporter [K01991]
- BTR34_00010: protein-tyrosine-phosphatase [K25307; EC 3.1.3.48]
- BTR34_14880: tyrosine protein kinase [K16692; EC 2.7.10.3]
- BTR34_12080: hypothetical protein [K16692; EC 2.7.10.3]
- BTR34_12195: hypothetical protein [K16692; EC 2.7.10.3]
- BTR34_12075: UDP-N-acetylglucosamine 2-epimerase [K01791; EC 5.1.3.14]
- BTR34_14425: glycoside hydrolase [K01179; EC 3.2.1.4]
- BTR34_05160: hypothetical protein [K07165]
- BTR34_11865: histidine kinase [K07165]

The pathway described above: Two-component system - Maribacter hydrothermalis
KEGG pathway mart02020
Class: Environmental Information Processing > Signal transduction
